Tetrahydrofolate biosynthesis in Thermanaerosceptrum fracticalcis

Class: Cofactor biosynthesis. Proteins placed by automatic annotation (unreviewed entries).

Sub-pathway: 2-amino-4-hydroxy-6-hydroxymethyl-7,8-dihydropteridine diphosphate from 7,8-dihydroneopterin triphosphate
Step 3 of 4: dihydroneopterin aldolase (EC 4.1.2.25). Genes: folB (BR63_14530, A0A7G6E5P4)
  7,8-dihydroneopterin = 6-hydroxymethyl-7,8-dihydropterin + glycolaldehyde [RHEA:10540]
Step 4 of 4: 2-amino-4-hydroxy-6-hydroxymethyldihydropteridine diphosphokinase (EC 2.7.6.3). Genes: folK (BR63_14535, A0A7G6E5P5)
  6-hydroxymethyl-7,8-dihydropterin + ATP = (7,8-dihydropterin-6-yl)methyl diphosphate + AMP + H(+) [RHEA:11412]

Sub-pathway: 7,8-dihydrofolate from 2-amino-4-hydroxy-6-hydroxymethyl-7,8-dihydropteridine diphosphate and 4-aminobenzoate
Step 1 of 2: dihydropteroate synthase (EC 2.5.1.15). Genes: folP (BR63_14525, A0A7G6E5P3)
  (7,8-dihydropterin-6-yl)methyl diphosphate + 4-aminobenzoate = 7,8-dihydropteroate + diphosphate [RHEA:19949]
